# SNARE interactions in vesicular transport - Battus philenor (pipe-vine swallowtail)
KEGG pathway bphi04130
Organism: Battus philenor (pipe-vine swallowtail) (Eukaryotes > Animals > Insects > Lepidoptera)
The steps and any description are KEGG's general ones. This genome's genes are matched to them by orthology.
Class: Genetic Information Processing > Folding, sorting and degradation

[Interactions and regulation (reference wiring, genes placed by orthology)]
  137920471 [VAMP2]/137920473 [VAMP2]/137928679 [VAMP2] activates Syx1A.
  Ykt6 activates the complex of Vti1a + Syx7.
  Bet1 activates the complex of Sec22 + Membrin + Syx5.
  Sec22 activates the complex of Sec20 + Use1 + Syx18.

[Genes]
  Syx1A (137930643): (RefSeq) syntaxin-1A isoform X1 [K04560]
  Syx7 (137933481): syntaxin-12-like [K08488]
  Syx16 (137925459): (RefSeq) syntaxin-16 [K08489]
  Syx5 (137932869): (RefSeq) syntaxin-5 [K08490]
  Syx17 (137924878): (RefSeq) syntaxin-17 [K08491]
  Syx18 (137923370): (RefSeq) syntaxin-18 [K08492]
  Vti1a (137918877): (RefSeq) vesicle transport through interaction with t-SNAREs homolog 1A [K08493]
  Gos28 (137924073): (RefSeq) Golgi SNAP receptor complex member 1 [K08495]
  Membrin (137929387): (RefSeq) probable Golgi SNAP receptor complex member 2 [K08496]
  Sec20 (137930566): (RefSeq) vesicle transport protein SEC20 [K08497]
  Syx6 (137918430): (RefSeq) syntaxin-6 [K08498]
  Bet1 (137933392): (RefSeq) BET1 homolog [K08504]
  Use1 (137921479): (RefSeq) vesicle transport protein USE1 isoform X1 [K08507]
  Snap29 (137924036): (RefSeq) soluble NSF attachment protein 29 [K08509]
  137920471: neuronal synaptobrevin-like [K13504]
  137920473: vesicle-associated membrane protein 2-like [K13504]
  137928679: synaptobrevin-1-like [K13504]
  Vamp7 (137928633): (RefSeq) vesicle-associated membrane protein 7 [K08515]
  137928706: vesicle-associated membrane protein 7-like [K08515]
  Ykt6 (137929253): (RefSeq) synaptobrevin homolog YKT6 [K08516]
  Sec22 (137929484): (RefSeq) vesicle-trafficking protein SEC22b-B [K08517]
